Biosynthesis of siderophore group nonribosomal peptides - Chromobacterium paludis
KEGG pathway chrm01053
Organism: Chromobacterium paludis (Prokaryotes > Bacteria > Betaproteobacteria > Chromobacterium)
Genes are placed on KEGG's reference pathway by orthology. The organism may not use every step.
Class: Metabolism > Metabolism of terpenoids and polyketides

[Reactions]
* Chorismate <=> Isochorismate (R01717, EC 5.4.4.2). Catalysed by isochorismate synthase: FYK34_02650.
* Isochorismate => (2S,3S)-2,3-Dihydro-2,3-dihydroxybenzoate. Isochorismate + H2O <=> (2S,3S)-2,3-Dihydro-2,3-dihydroxybenzoate + Pyruvate (R03037, EC 3.3.2.1). Catalysed by bifunctional isochorismate lyase / aryl carrier protein: FYK34_02640.
* (2S,3S)-2,3-Dihydro-2,3-dihydroxybenzoate => 2,3-Dihydroxybenzoate. (2S,3S)-2,3-Dihydro-2,3-dihydroxybenzoate + NAD+ <=> 2,3-Dihydroxybenzoate + NADH + H+ (R01505, EC 1.3.1.28). Catalysed by 2,3-dihydro-2,3-dihydroxybenzoate dehydrogenase: dhbA (FYK34_02635).
* 2,3-Dihydroxybenzoate => Enterochelin. 6 ATP + 3 2,3-Dihydroxybenzoate + 3 L-Serine <=> Enterochelin + 6 AMP + 6 Diphosphate (R07644, EC 6.3.2.14). Catalysed by bifunctional isochorismate lyase / aryl carrier protein: FYK34_02640; enterobactin synthetase component D / holo-[acyl-carrier protein] synthase: FYK34_00200; 2,3-dihydroxybenzoate---[aryl-carrier protein] ligase: entE (FYK34_02645).
* Isochorismate => Salicylate. Isochorismate <=> Salicylate + Pyruvate (R06602, EC 4.2.99.21). Catalysed by isochorismate pyruvate lyase: FYK34_13035.
